Aminoacyl-tRNA biosynthesis - Bacillus cabrialesii
KEGG pathway bcab00970
Organism: Bacillus cabrialesii (Prokaryotes > Bacteria > Bacilli > Bacillus)
Projected from a reference pathway through KEGG orthologs, so not all of it need apply to this organism.
Class: Genetic Information Processing > Translation

Reactions:
- L-Tyrosine => L-Tyrosyl-tRNA(Tyr). ATP + L-Tyrosine + tRNA(Tyr) <=> AMP + Diphosphate + L-Tyrosyl-tRNA(Tyr) (R02918, EC 6.1.1.1). Catalysed by tyrosyl-tRNA synthetase: tyrS (EFK13_15090).
- L-Alanine => L-Alanyl-tRNA. ATP + L-Alanine + tRNA(Ala) <=> AMP + Diphosphate + L-Alanyl-tRNA (R03038, EC 6.1.1.7). Catalysed by alanyl-tRNA synthetase: alaS (EFK13_13915).
- L-Arginine => L-Arginyl-tRNA(Arg). ATP + L-Arginine + tRNA(Arg) <=> AMP + Diphosphate + L-Arginyl-tRNA(Arg) (R03646, EC 6.1.1.19). Catalysed by arginyl-tRNA synthetase: argS (EFK13_19215).
- L-Asparagine => L-Asparaginyl-tRNA(Asn). ATP + L-Asparagine + tRNA(Asn) <=> AMP + Diphosphate + L-Asparaginyl-tRNA(Asn) (R03648, EC 6.1.1.22). Catalysed by asparaginyl-tRNA synthetase: asnS (EFK13_11340).
- L-Asparaginyl-tRNA(Asn) => L-Aspartyl-tRNA(Asn). L-Asparaginyl-tRNA(Asn) + L-Glutamate + Orthophosphate + ADP <=> L-Aspartyl-tRNA(Asn) + L-Glutamine + ATP + H2O (R04212, EC 6.3.5.6). Catalysed by aspartyl-tRNA(Asn)/glutamyl-tRNA(Gln) amidotransferase subunit A: gatA (EFK13_03885); aspartyl-tRNA(Asn)/glutamyl-tRNA(Gln) amidotransferase subunit B: gatB (EFK13_03890); aspartyl-tRNA(Asn)/glutamyl-tRNA(Gln) amidotransferase subunit C: gatC (EFK13_03880).
- L-Cysteine => L-Cysteinyl-tRNA(Cys). ATP + L-Cysteine + tRNA(Cys) <=> AMP + Diphosphate + L-Cysteinyl-tRNA(Cys) (R03650, EC 6.1.1.16). Catalysed by cysteinyl-tRNA synthetase: cysS (EFK13_00620).
- L-Glutamate => L-Glutamyl-tRNA(Gln). ATP + L-Glutamate + tRNA(Gln) <=> AMP + Diphosphate + L-Glutamyl-tRNA(Gln) (R03651, EC 6.1.1.24). Catalysed by nondiscriminating glutamyl-tRNA synthetase: gltX (EFK13_00610).
- Glutaminyl-tRNA => L-Glutamyl-tRNA(Gln). Glutaminyl-tRNA + L-Glutamate + Orthophosphate + ADP <=> L-Glutamyl-tRNA(Gln) + L-Glutamine + ATP + H2O (R03905, EC 6.3.5.7). Catalysed by aspartyl-tRNA(Asn)/glutamyl-tRNA(Gln) amidotransferase subunit A: gatA; aspartyl-tRNA(Asn)/glutamyl-tRNA(Gln) amidotransferase subunit B: gatB; aspartyl-tRNA(Asn)/glutamyl-tRNA(Gln) amidotransferase subunit C: gatC.
- Glycine => Glycyl-tRNA(Gly). ATP + Glycine + tRNA(Gly) <=> AMP + Diphosphate + Glycyl-tRNA(Gly) (R03654, EC 6.1.1.14). Catalysed by glycyl-tRNA synthetase alpha chain: glyQ (EFK13_12845); glycyl-tRNA synthetase beta chain: glyS (EFK13_12840).
- L-Histidine => L-Histidyl-tRNA(His). ATP + L-Histidine + tRNA(His) <=> AMP + Diphosphate + L-Histidyl-tRNA(His) (R03655, EC 6.1.1.21). Catalysed by histidyl-tRNA synthetase: hisS (EFK13_13985).
- L-Isoleucine => L-Isoleucyl-tRNA(Ile). ATP + L-Isoleucine + tRNA(Ile) <=> AMP + Diphosphate + L-Isoleucyl-tRNA(Ile) (R03656, EC 6.1.1.5). Catalysed by isoleucyl-tRNA synthetase: ileS (EFK13_08540).
- L-Leucine => L-Leucyl-tRNA. ATP + L-Leucine + tRNA(Leu) <=> AMP + Diphosphate + L-Leucyl-tRNA (R03657, EC 6.1.1.4). Catalysed by leucyl-tRNA synthetase: leuS (EFK13_15410).
- L-Lysine => L-Lysyl-tRNA. ATP + L-Lysine + tRNA(Lys) <=> AMP + Diphosphate + L-Lysyl-tRNA (R03658, EC 6.1.1.6). Catalysed by lysyl-tRNA synthetase, class II: lysS (EFK13_00485).
- L-Methionine => L-Methionyl-tRNA. ATP + L-Methionine + tRNA(Met) <=> AMP + Diphosphate + L-Methionyl-tRNA (R03659, EC 6.1.1.10). Catalysed by methionyl-tRNA synthetase: metG (EFK13_00255).
- L-Methionyl-tRNA + 10-Formyltetrahydrofolate <=> Tetrahydrofolate + N-Formylmethionyl-tRNA (R03940, EC 2.1.2.9). Catalysed by methionyl-tRNA formyltransferase: fmt (EFK13_08690).
- L-Phenylalanine => L-Phenylalanyl-tRNA(Phe). ATP + L-Phenylalanine + tRNA(Phe) <=> AMP + Diphosphate + L-Phenylalanyl-tRNA(Phe) (R03660, EC 6.1.1.20). Catalysed by phenylalanyl-tRNA synthetase alpha chain: pheS (EFK13_14550); phenylalanyl-tRNA synthetase beta chain: pheT (EFK13_14545).
- L-Proline => L-Prolyl-tRNA(Pro). ATP + L-Proline + tRNA(Pro) <=> AMP + Diphosphate + L-Prolyl-tRNA(Pro) (R03661, EC 6.1.1.15). Catalysed by prolyl-tRNA synthetase: proS (EFK13_09115).
- L-Serine => L-Seryl-tRNA(Ser). ATP + L-Serine + tRNA(Ser) <=> AMP + Diphosphate + L-Seryl-tRNA(Ser) (R03662, EC 6.1.1.11). Catalysed by seryl-tRNA synthetase: serS (EFK13_00095).
- L-Threonine => L-Threonyl-tRNA(Thr). ATP + L-Threonine + tRNA(Thr) <=> AMP + Diphosphate + L-Threonyl-tRNA(Thr) (R03663, EC 6.1.1.3). Catalysed by threonyl-tRNA synthetase: thrS (EFK13_14725), thrS (EFK13_19335).
- L-Tryptophan => L-Tryptophanyl-tRNA(Trp). ATP + L-Tryptophan + tRNA(Trp) <=> AMP + Diphosphate + L-Tryptophanyl-tRNA(Trp) (R03664, EC 6.1.1.2). Catalysed by tryptophanyl-tRNA synthetase: trpS (EFK13_06380).
- L-Valine => L-Valyl-tRNA(Val). ATP + L-Valine + tRNA(Val) <=> AMP + Diphosphate + L-Valyl-tRNA(Val) (R03665, EC 6.1.1.9). Catalysed by valyl-tRNA synthetase: valS (EFK13_14265).
- L-Aspartate => L-Aspartyl-tRNA(Asp). tRNA(Asp) + L-Aspartate + ATP <=> L-Aspartyl-tRNA(Asp) + Diphosphate + AMP (R05577, EC 6.1.1.12). Catalysed by aspartyl-tRNA synthetase: aspS (EFK13_13980).
- L-Glutamate => L-Glutamyl-tRNA(Glu). tRNA(Glu) + L-Glutamate + ATP <=> L-Glutamyl-tRNA(Glu) + Diphosphate + AMP (R05578, EC 6.1.1.24). Catalysed by nondiscriminating glutamyl-tRNA synthetase: gltX.
- L-Serine => L-Seryl-tRNA(Sec). ATP + L-Serine + tRNA(Sec) <=> AMP + Diphosphate + L-Seryl-tRNA(Sec) (R08218, EC 6.1.1.11). Catalysed by seryl-tRNA synthetase: serS.

Other genes on the map:
- EFK13_00055: tRNA-Ala [K14218]
- EFK13_00170: tRNA-Ala [K14218]
- EFK13_00545: tRNA-Ala [K14218]
- EFK13_01045: tRNA-Ala [K14218]
- EFK13_15810: tRNA-Ala [K14218]
- EFK13_15950: tRNA-Ala [K14218]
- EFK13_00535: tRNA-Arg [K14219]
- EFK13_01035: tRNA-Arg [K14219]
- EFK13_03470: tRNA-Arg [K14219]
- EFK13_10170: tRNA-Arg [K14219]
- EFK13_14405: tRNA-Arg [K14219]
- EFK13_15820: tRNA-Arg [K14219]
- EFK13_17735: tRNA-Arg [K14219]
- EFK13_00955: tRNA-Asn [K14220]
- EFK13_02860: tRNA-Asn [K14220]
- EFK13_04925: tRNA-Asn [K14220]
- EFK13_15760: tRNA-Asn [K14220]
- EFK13_03500: tRNA-Asp [K14221]
- EFK13_04950: tRNA-Asp [K14221]
- EFK13_15785: tRNA-Asp [K14221]
- EFK13_20760: tRNA-Asp [K14221]
- EFK13_04990: tRNA-Cys [K14222]
- EFK13_01190: tRNA-Gln [K14223]
- EFK13_02875: tRNA-Gln [K14223]
- EFK13_04980: tRNA-Gln [K14223]
- EFK13_12595: tRNA-Gln [K14223]
- EFK13_00390: tRNA-Glu [K14224]
- EFK13_01170: tRNA-Glu [K14224]
- EFK13_02870: tRNA-Glu [K14224]
- EFK13_04935: tRNA-Glu [K14224]
- EFK13_15750: tRNA-Glu [K14224]
- EFK13_20765: tRNA-Glu [K14224]
- EFK13_00525: tRNA-Gly [K14225]
- EFK13_01030: tRNA-Gly [K14225]
- EFK13_03475: tRNA-Gly [K14225]
- EFK13_04985: tRNA-Gly [K14225]
- EFK13_05075: tRNA-Gly [K14225]
- EFK13_15770: tRNA-Gly [K14225]
- EFK13_15830: tRNA-Gly [K14225]
- EFK13_04975: tRNA-His [K14226]
- EFK13_15775: tRNA-His [K14226]
- EFK13_00050: tRNA-Ile [K14227]
- EFK13_00165: tRNA-Ile [K14227]
- EFK13_15765: tRNA-Ile [K14227]
- EFK13_00520: tRNA-Leu [K14228]
- EFK13_00530: tRNA-Leu [K14228]
- EFK13_02885: tRNA-Leu [K14228]
- EFK13_02890: tRNA-Leu [K14228]
- EFK13_04995: tRNA-Leu [K14228]
- EFK13_05000: tRNA-Leu [K14228]
- EFK13_15825: tRNA-Leu [K14228]
- EFK13_15835: tRNA-Leu [K14228]
- EFK13_00515: tRNA-Lys [K14229]
- EFK13_02880: tRNA-Lys [K14229]
- EFK13_15840: tRNA-Lys [K14229]
- EFK13_20770: tRNA-Lys [K14229]
- EFK13_00385: tRNA-Met [K14230]
- EFK13_03495: tRNA-Met [K14230]
- EFK13_04945: tRNA-Met [K14230]
- EFK13_15790: tRNA-Met [K14230]
- EFK13_15800: tRNA-Ile [K14230]
- EFK13_15805: tRNA-Met [K14230]
- EFK13_04955: tRNA-Phe [K14231]
- EFK13_15780: tRNA-Phe [K14231]
- EFK13_20755: tRNA-Phe [K14231]
- EFK13_00540: tRNA-Pro [K14232]
- EFK13_01040: tRNA-Pro [K14232]
- EFK13_15815: tRNA-Pro [K14232]
- EFK13_00100: tRNA-Ser [K14233]
- EFK13_02865: tRNA-Ser [K14233]
- EFK13_04930: tRNA-Ser [K14233]
- EFK13_15755: tRNA-Ser [K14233]
- EFK13_15795: tRNA-Ser [K14233]
- EFK13_00510: tRNA-Thr [K14234]
- EFK13_00960: tRNA-Thr [K14234]
- EFK13_01180: tRNA-Thr [K14234]
- EFK13_04960: tRNA-Thr [K14234]
- EFK13_15845: tRNA-Thr [K14234]
- EFK13_04970: tRNA-Trp [K14235]
- EFK13_01185: tRNA-Tyr [K14236]
- EFK13_04965: tRNA-Tyr [K14236]
- EFK13_00505: tRNA-Val [K14237]
- EFK13_01175: tRNA-Val [K14237]
- EFK13_04940: tRNA-Val [K14237]
- EFK13_06640: tRNA-Val [K14237]
- EFK13_15850: tRNA-Val [K14237]
